Organism: Dyadobacter psychrotolerans. Proteins placed by automatic annotation (unreviewed entries).

Sub-pathway: 1-deoxy-D-xylulose 5-phosphate from D-glyceraldehyde 3-phosphate and pyruvate
Step 1 of 1: 1-deoxy-D-xylulose-5-phosphate synthase (EC 2.2.1.7). Genes: dxs (E0F88_18905, A0A4R5DJ19)
  D-glyceraldehyde 3-phosphate + pyruvate + H(+) = 1-deoxy-D-xylulose 5-phosphate + CO2 [RHEA:12605]

Pathway: 1-deoxy-D-xylulose 5-phosphate biosynthesis (metabolic intermediate biosynthesis) in Dyadobacter psychrotolerans.
